Ribosome - Halorhodospira halophila
KEGG pathway hha03010
Organism: Halorhodospira halophila (Prokaryotes > Bacteria > other Gammaproteobacteria > Halorhodospira)
Derived from the reference map by orthology, which does not show that the pathway is active here.
Class: Genetic Information Processing > Translation

[Genes]
- Hhal_0563: SSU ribosomal protein S1P [K02945]
- Hhal_1466: SSU ribosomal protein S2P [K02967]
- Hhal_0852: SSU ribosomal protein S3P [K02982]
- Hhal_0834: SSU ribosomal protein S4P [K02986]
- Hhal_0841: SSU ribosomal protein S5P [K02988]
- Hhal_0657: SSU ribosomal protein S6P [K02990]
- Hhal_0862: SSU ribosomal protein S7P [K02992]
- Hhal_0844: SSU ribosomal protein S8P [K02994]
- Hhal_2076: SSU ribosomal protein S9P [K02996]
- Hhal_0859: SSU ribosomal protein S10P [K02946]
- Hhal_0835: SSU ribosomal protein S11P [K02948]
- Hhal_0863: SSU ribosomal protein S12P [K02950]
- Hhal_0836: SSU ribosomal protein S13P [K02952]
- Hhal_0845: SSU ribosomal protein S14P [K02954]
- Hhal_1746: SSU ribosomal protein S15P [K02956]
- Hhal_0530: SSU ribosomal protein S16P [K02959]
- Hhal_0849: SSU ribosomal protein S17P [K02961]
- Hhal_0656: SSU ribosomal protein S18P [K02963]
- Hhal_0854: SSU ribosomal protein S19P [K02965]
- Hhal_1843: SSU ribosomal protein S20P [K02968]
- Hhal_1098: SSU ribosomal protein S21P [K02970]
- Hhal_0868: LSU ribosomal protein L1P [K02863]
- Hhal_0855: LSU ribosomal protein L2P [K02886]
- Hhal_0858: LSU ribosomal protein L3P [K02906]
- Hhal_0857: LSU ribosomal protein L4P [K02926]
- Hhal_0846: LSU ribosomal protein L5P [K02931]
- Hhal_0843: LSU ribosomal protein L6P [K02933]
- Hhal_0866: LSU ribosomal protein L12P [K02935]
- Hhal_0654: LSU ribosomal protein L9P [K02939]
- Hhal_0867: LSU ribosomal protein L10P [K02864]
- Hhal_0869: LSU ribosomal protein L11P [K02867]
- Hhal_2077: LSU ribosomal protein L13P [K02871]
- Hhal_0848: LSU ribosomal protein L14P [K02874]
- Hhal_0839: LSU ribosomal protein L15P [K02876]
- Hhal_0851: LSU ribosomal protein L16P [K02878]
- Hhal_0832: LSU ribosomal protein L17P [K02879]
- Hhal_0842: LSU ribosomal protein L18P [K02881]
- Hhal_0527: LSU ribosomal protein L19P [K02884]
- Hhal_0430: LSU ribosomal protein L20P [K02887]
- Hhal_1848: LSU ribosomal protein L21P [K02888]
- Hhal_0853: LSU ribosomal protein L22P [K02890]
- Hhal_0856: LSU ribosomal protein L23P [K02892]
- Hhal_0847: LSU ribosomal protein L24P [K02895]
- Hhal_0988: LSU ribosomal protein L25P [K02897]
- Hhal_1847: LSU ribosomal protein L27P [K02899]
- Hhal_2314: LSU ribosomal protein L28P [K02902]
- Hhal_0850: LSU ribosomal protein L29P [K02904]
- Hhal_0840: LSU ribosomal protein L30P [K02907]
- Hhal_2250: LSU ribosomal protein L31P [K02909]
- Hhal_1237: LSU ribosomal protein L32P [K02911]
- Hhal_2313: LSU ribosomal protein L33P [K02913]
- Hhal_1228: LSU ribosomal protein L34P [K02914]
- Hhal_0429: LSU ribosomal protein L35P [K02916]
- Hhal_0837: LSU ribosomal protein L36P [K02919]
- Hhal_R0033: 16S ribosomal RNA [K01977]
- Hhal_R0009: 16S ribosomal RNA [K01977]
- Hhal_R0030: 23S ribosomal RNA [K01980]
- Hhal_R0008: 23S ribosomal RNA [K01980]
- Hhal_R0007: 5S ribosomal RNA [K01985]
- Hhal_R0029: 5S ribosomal RNA [K01985]
